GMP biosynthesis in Dendrosporobacter quercicolus

Class: Purine metabolism. Proteins placed by automatic annotation (unreviewed entries).

Sub-pathway: GMP from XMP (L-Gln route)
Step 1 of 1: GMP synthase (glutamine-hydrolyzing) (EC 6.3.5.2). Genes: guaA (SAMN04488502_1011227, A0A1G9P4M6)
  XMP + L-glutamine + ATP + H2O = GMP + L-glutamate + AMP + diphosphate + 2 H(+) [RHEA:11680]
